Organism: Niabella ginsenosidivorans. Proteins placed by automatic annotation (unreviewed entries).

Sub-pathway: L-threonine from L-aspartate
Step 1 of 5: aspartate kinase (EC 2.7.2.4). Genes: A8C56_05675 (A0A1A9HYT4), A8C56_10675 (A0A1A9I188)
  L-aspartate + ATP = 4-phospho-L-aspartate + ADP [RHEA:23776]
Step 1 of 5: aspartate kinase (EC 2.7.2.4); homoserine dehydrogenase (EC 1.1.1.3). Genes: A8C56_03915 (A0A1A9I0M7)
  L-aspartate + ATP = 4-phospho-L-aspartate + ADP [RHEA:23776]
  L-homoserine + NAD(+) = L-aspartate 4-semialdehyde + NADH + H(+) [RHEA:15757]
  L-homoserine + NADP(+) = L-aspartate 4-semialdehyde + NADPH + H(+) [RHEA:15761]
Step 2 of 5: aspartate-semialdehyde dehydrogenase (EC 1.2.1.11). Genes: asd (A8C56_18270, A0A1A9I7I5)
  L-aspartate 4-semialdehyde + phosphate + NADP(+) = 4-phospho-L-aspartate + NADPH + H(+) [RHEA:24284]
Step 3 of 5: homoserine dehydrogenase (EC 1.1.1.3). Genes: A8C56_13560 (A0A1A9I5M8)
  L-homoserine + NADP(+) = L-aspartate 4-semialdehyde + NADPH + H(+) [RHEA:15761]
Step 4 of 5: homoserine kinase (EC 2.7.1.39). Genes: thrB (A8C56_03920, A0A1A9HYC2)
  L-homoserine + ATP = O-phospho-L-homoserine + ADP + H(+) [RHEA:13985]
Step 5 of 5: threonine synthase (EC 4.2.3.1). Genes: A8C56_03925 (A0A1A9I111)
  O-phospho-L-homoserine + H2O = L-threonine + phosphate [RHEA:10840]

Pathway: L-threonine biosynthesis (amino-acid biosynthesis) in Niabella ginsenosidivorans.
